Purine metabolism in Pseudomonas chlororaphis
Subsystem of Pseudomonas_chlororaphis_subsp__chlororaphis_GP72_SEED_model (auz107/DS_Lab), a genome-scale metabolic model of Pseudomonas chlororaphis. It holds 66 reactions and 51 genes.
The model file names no subsystems; reactions are grouped by the subsystem or pathway that their identifiers have in BiGG, VMH, KEGG or MetaCyc, so a group may be only a fragment of its pathway.

1. Ribonucleotide reductase: ATP, EC 1.17.4.2
   ATP + trdrd => trdox + H2O + dATP  (cytosol_0)
   Genes: kb|g.24349.CDS.2294

2. ATP:nucleoside-diphosphate phosphatransferase, EC 2.7.4.6
   ATP + dADP <=> dATP + ADP  (cytosol_0)
   Genes: kb|g.24349.CDS.2878

3. ATP:sulfate adenylyltransferase, EC 2.7.7.4
   H+ + ATP + Sulfate <=> APS + PPi  (cytosol_0)
   Genes: kb|g.24349.CDS.750 or (kb|g.24349.CDS.881 or kb|g.24349.CDS.4691)

4. ATP:adenylylsulfate 3'-phosphotransferase, EC 2.7.1.25
   ATP + APS <=> 3-phosphoadenylylsulfate + ADP  (cytosol_0)
   Genes: kb|g.24349.CDS.5401 or kb|g.24349.CDS.881 or kb|g.24349.CDS.4691 or kb|g.24349.CDS.2723

5. ATP:GTP 3'-pyrophosphotransferase, EC 2.7.6.5
   ATP + GTP <=> AMP + Guanosine 5'-triphosphate,3'-diphosphate  (cytosol_0)
   Genes: kb|g.24349.CDS.2860 or kb|g.24349.CDS.1280

6. Guanosine-3',5'-bis(diphosphate) 3'-pyrophosphohydrolase, EC 3.1.7.2
   Guanosine 3',5'-bis(diphosphate) + H2O => PPi + GDP  (cytosol_0)
   Genes: kb|g.24349.CDS.2860

7. Ribonucleotide reductase: ADP, EC 1.17.4.1
   trdrd + ADP => trdox + H2O + dADP  (cytosol_0)
   Genes: kb|g.24349.CDS.5618 or kb|g.24349.CDS.1060

8. ATP:AMP phosphotransferase, EC 2.7.4.3
   dAMP + ATP <=> dADP + ADP  (cytosol_0)
   Genes: kb|g.24349.CDS.5126

9. Allantoate amidinohydrolase, EC 3.5.3.4
   H2O + Allantoate <=> Urea + Ureidoglycolate  (cytosol_0)
   Genes: kb|g.24349.CDS.4126

10. Urea amidohydrolase, EC 3.5.1.5
   2 H+ + Urea + H2O => 2 NH3 + CO2  (cytosol_0)
   Genes: (kb|g.24349.CDS.3617 and kb|g.24349.CDS.4961 and kb|g.24349.CDS.4567 and kb|g.24349.CDS.4717) or (kb|g.24349.CDS.3884 and kb|g.24349.CDS.3633 and kb|g.24349.CDS.3216)

11. Ureidoglycolate amidohydrolase (decarboxylating), EC 3.5.3.19
   2 H+ + H2O + Ureidoglycolate => 2 NH3 + Glyoxalate + CO2  (cytosol_0)
   Genes: kb|g.24349.CDS.4235

12. 2'-Deoxyadenosine 5'-monophosphate phosphohydrolase, EC 3.1.3.5
   dAMP + H2O => Deoxyadenosine + H+ + Phosphate  (cytosol_0)
   Genes: kb|g.24349.CDS.4062

13. Deoxyadenosine aminohydrolase, EC 3.5.4.4
   Deoxyadenosine + H+ + H2O => NH3 + Deoxyinosine  (cytosol_0)
   Genes: kb|g.24349.CDS.3896

14. Deoxyinosine:orthophosphate ribosyltransferase, EC 2.4.2.4
   H+ + Deoxyinosine + Phosphate <=> HYXN + deoxyribose-1-phosphate  (cytosol_0)
   Genes: kb|g.24349.CDS.2191

15. IMP:pyrophosphate phosphoribosyltransferase, EC 2.4.2.8
   HYXN + PRPP => IMP + PPi  (cytosol_0)
   Genes: kb|g.24349.CDS.3901

16. IMP 1,2-hydrolase (decyclizing), EC 3.5.4.10
   IMP + H2O <=> FAICAR  (cytosol_0)
   Genes: kb|g.24349.CDS.3055 and kb|g.24349.CDS.3055

17. 10-Formyltetrahydrofolate:5'-phosphoribosyl-5-amino-4-, EC 2.1.2.3
   10-Formyltetrahydrofolate + AICAR <=> Tetrahydrofolate + FAICAR  (cytosol_0)
   Genes: kb|g.24349.CDS.3055 and kb|g.24349.CDS.3055

18. 10-Formyltetrahydrofolate:5'-phosphoribosylglycinamide, EC 2.1.2.2
   10-Formyltetrahydrofolate + GAR <=> H+ + Tetrahydrofolate + N-Formyl-GAR  (cytosol_0)
   Genes: kb|g.24349.CDS.1070

19. 5'-Phosphoribosylformylglycinamide:L-glutamine amido-ligase, EC 6.3.5.3
   ATP + H2O + L-Glutamine + N-Formyl-GAR => H+ + 5'-Phosphoribosylformylglycinamidine + Phosphate + L-Glutamate + ADP  (cytosol_0)
   Genes: unknown gene

20. 2-(Formamido)-N1-(5-phosphoribosyl)acetamidine cyclo-ligase, EC 6.3.3.1
   ATP + 5'-Phosphoribosylformylglycinamidine <=> H+ + Phosphate + ADP + AIR  (cytosol_0)
   Genes: kb|g.24349.CDS.1676

21. IMP:NAD+ oxidoreductase, EC 1.1.1.205
   IMP + H2O + NAD <=> H+ + XMP + NADH  (cytosol_0)
   Genes: kb|g.24349.CDS.2249

22. Xanthosine 5'-phosphate phosphohydrolase, EC 3.1.3.5
   H2O + XMP => H+ + Xanthosine + Phosphate  (cytosol_0)
   Genes: kb|g.24349.CDS.4062

23. Xanthosine:orthophosphate ribosyltransferase, EC 2.4.2.1
   H+ + Xanthosine + Phosphate <=> Ribose 1-phosphate + XAN  (cytosol_0)
   Genes: kb|g.24349.CDS.2191

24. xanthine:NAD+ oxidoreductase, EC 1.1.1.204
   XAN + H2O + NAD => H+ + Urate + NADH  (cytosol_0)
   Genes: (unknown gene and kb|g.24349.CDS.5452 and unknown gene) or kb|g.24349.CDS.5354 or kb|g.24349.CDS.4310

25. Xanthine:NAD+ oxidoreductase, EC 1.1.1.204
   HYXN + H2O + NAD <=> H+ + XAN + NADH  (cytosol_0)
   Genes: kb|g.24349.CDS.5354 or kb|g.24349.CDS.5452 or kb|g.24349.CDS.4310

26. Guanine aminohydrolase, EC 3.5.4.3
   Guanine + H+ + H2O <=> XAN + NH3  (cytosol_0)
   Genes: kb|g.24349.CDS.5715

27. Xanthosine ribohydrolase, EC 3.2.2.8
   H2O + Xanthosine <=> D-Ribose + XAN  (cytosol_0)
   Genes: kb|g.24349.CDS.5134

28. Adenosine ribohydrolase, EC 3.2.2.8
   H2O + Adenosine <=> D-Ribose + Adenine  (cytosol_0)
   Genes: kb|g.24349.CDS.5134

29. Inosine ribohydrolase, EC 3.2.2.8
   Inosine + H2O <=> HYXN + D-Ribose  (cytosol_0)
   Genes: kb|g.24349.CDS.5134

30. Guanosine ribohydrolase, EC 3.2.2.8
   H2O + Guanosine <=> Guanine + D-Ribose  (cytosol_0)
   Genes: kb|g.24349.CDS.5134

31. Deoxyguanosine:orthophosphate ribosyltransferase, EC 2.4.2.4
   H+ + Phosphate + Deoxyguanosine <=> Guanine + deoxyribose-1-phosphate  (cytosol_0)
   Genes: kb|g.24349.CDS.2191

32. GMP:pyrophosphate phosphoribosyltransferase, EC 2.4.2.7
   Guanine + PRPP => GMP + PPi  (cytosol_0)
   Genes: kb|g.24349.CDS.3901

33. ATP:(d)GMP phosphotransferase, EC 2.7.4.8
   ATP + GMP <=> ADP + GDP  (cytosol_0)
   Genes: kb|g.24349.CDS.1866 or kb|g.24349.CDS.2026

34. Guanosine 5'-monophosphate phosphohydrolase, EC 3.1.3.5
   GMP + H2O => H+ + Phosphate + Guanosine  (cytosol_0)
   Genes: kb|g.24349.CDS.4062

35. guanosine:orthophosphate ribosyltransferase, EC 2.4.2.15
   H+ + Phosphate + Guanosine <=> Ribose 1-phosphate + Guanine  (cytosol_0)
   Genes: kb|g.24349.CDS.2191

36. Adenosine:orthophosphate ribosyltransferase, EC 2.4.2.1
   H+ + Adenosine + Phosphate <=> Ribose 1-phosphate + Adenine  (cytosol_0)
   Genes: kb|g.24349.CDS.2191

37. AMP phosphoribohydrolase, EC 3.2.2.4
   AMP + H2O <=> Adenine + ribose-5-phosphate  (cytosol_0)
   Genes: kb|g.24349.CDS.3641

38. AMP:pyrophosphate phosphoribosyltransferase, EC 2.4.2.7
   Adenine + PRPP => AMP + PPi  (cytosol_0)
   Genes: kb|g.24349.CDS.5521

39. Deoxyadenosine:orthophosphate ribosyltransferase, EC 2.4.2.4
   Deoxyadenosine + H+ + Phosphate <=> Adenine + deoxyribose-1-phosphate  (cytosol_0)
   Genes: kb|g.24349.CDS.2191

40. inosine:orthophosphate ribosyltransferase, EC 2.4.2.15
   Inosine + H+ + Phosphate <=> Ribose 1-phosphate + HYXN  (cytosol_0)
   Genes: kb|g.24349.CDS.2191

41. XMP:pyrophosphate phosphoribosyltransferase, EC 2.4.2.22
   XAN + PRPP => XMP + PPi  (cytosol_0)
   Genes: kb|g.24349.CDS.3901 or kb|g.24349.CDS.2506

42. IMP:L-aspartate ligase (GDP-forming), EC 6.3.4.4
   IMP + L-Aspartate + GTP => 2 H+ + Phosphate + Adenylosuccinate + GDP  (cytosol_0)
   Genes: kb|g.24349.CDS.4256

43. N6-(1,2-Dicarboxyethyl)AMP AMP-lyase, EC 4.3.2.2
   Adenylosuccinate <=> AMP + Fumarate  (cytosol_0)
   Genes: kb|g.24349.CDS.502

44. 1-(5'-Phosphoribosyl)-5-amino-4-(N-succinocarboxamide)-imidazole, EC 4.3.2.2
   SAICAR <=> AICAR + Fumarate  (cytosol_0)
   Genes: kb|g.24349.CDS.502

45. Inosine 5'-monophosphate phosphohydrolase, EC 3.1.3.5
   IMP + H2O => Inosine + H+ + Phosphate  (cytosol_0)
   Genes: kb|g.24349.CDS.4062

46. 1-(5-Phosphoribosyl)-5-amino-4-carboxyimidazole:L-aspartate ligase, EC 6.3.2.6
   5'-Phosphoribosyl-4-carboxy-5-aminoimidazole + ATP + L-Aspartate => 2 H+ + Phosphate + ADP + SAICAR  (cytosol_0)
   Genes: kb|g.24349.CDS.2606

47. P1,P4-Bis(5'-nucleosyl)-tetraphosphate nucleotidebisphosphohydrolase, EC 3.6.1.41
   H2O + AppppA => 2 ADP  (cytosol_0)
   Genes: kb|g.24349.CDS.3232

48. ADPribose ribophosphohydrolase, EC 3.6.1.13
   H2O + ADPribose => AMP + ribose-5-phosphate  (cytosol_0)
   Genes: kb|g.24349.CDS.4708

49. ATP:nucleoside-diphosphate phosphatransferase, EC 2.7.4.6
   ATP + IDP <=> ITP + ADP  (cytosol_0)
   Genes: kb|g.24349.CDS.2878

50. Ribonucleotide reductase: GTP, EC 1.17.4.2
   GTP + trdrd => dGTP + trdox + H2O  (cytosol_0)
   Genes: kb|g.24349.CDS.2294

51. ATP:nucleoside-diphosphate phosphatransferase, EC 2.7.4.6
   ATP + dGDP <=> dGTP + ADP  (cytosol_0)
   Genes: kb|g.24349.CDS.2878

52. 5-Phosphoribosylamine:pyrophosphate phosphoribosyltransferase, EC 2.4.2.14
   H2O + L-Glutamine + PRPP => 5-Phosphoribosylamine + PPi + L-Glutamate  (cytosol_0)
   Genes: kb|g.24349.CDS.5294

53. 5-Phospho-D-ribosylamine:glycine ligase (ADP-forming), EC 6.3.4.13
   ATP + 5-Phosphoribosylamine + Glycine => H+ + GAR + Phosphate + ADP  (cytosol_0)
   Genes: kb|g.24349.CDS.3058

54. ATP:AMP phosphotransferase, EC 2.7.4.3
   AMP + ATP <=> 2 ADP  (cytosol_0)
   Genes: kb|g.24349.CDS.5126

55. 1-(5-Phospho-D-ribosyl)-5-amino-4-imidazolecarboxylate carboxy-lyase, EC 4.1.1.21
   5'-Phosphoribosyl-4-carboxy-5-aminoimidazole + H+ => CO2 + AIR  (cytosol_0)
   Genes: kb|g.24349.CDS.2437 or kb|g.24349.CDS.2115

56. Ribonucleotide reductase: GDP, EC 1.17.4.1
   trdrd + GDP => trdox + H2O + dGDP  (cytosol_0)
   Genes: kb|g.24349.CDS.5618 or kb|g.24349.CDS.1060

57. ATP:(d)GMP phosphotransferase, EC 2.7.4.8
   dGMP + ATP <=> dGDP + ADP  (cytosol_0)
   Genes: kb|g.24349.CDS.1866 or kb|g.24349.CDS.2026

58. ATP pyrophosphate-lyase (cyclizing), EC 4.6.1.1
   ATP => cAMP + PPi  (cytosol_0)
   Genes: kb|g.24349.CDS.2627 or kb|g.24349.CDS.2211

59. 2'-Deoxyguanosine 5'-monophosphate phosphohydrolase, EC 3.1.3.5
   dGMP + H2O => H+ + Phosphate + Deoxyguanosine  (cytosol_0)
   Genes: kb|g.24349.CDS.4062

60. Adenosine 5'-monophosphate phosphohydrolase, EC 3.1.3.5
   AMP + H2O => H+ + Adenosine + Phosphate  (cytosol_0)
   Genes: kb|g.24349.CDS.4062

61. Adenosine aminohydrolase, EC 3.5.4.4
   H+ + H2O + Adenosine => Inosine + NH3  (cytosol_0)
   Genes: kb|g.24349.CDS.3896

62. ATP:nucleoside-diphosphate phosphatransferase, EC 2.7.4.6
   ATP + GDP <=> GTP + ADP  (cytosol_0)
   Genes: kb|g.24349.CDS.2878

63. ATP:carbamate phosphotransferase, EC 2.7.2.2
   ATP + NH3 + CO2 <=> H+ + Carbamoylphosphate + ADP  (cytosol_0)
   Genes: kb|g.24349.CDS.2447

64. ATP phosphohydrolase (protein-secreting), EC 3.6.3.50
   ATP + H2O => H+ + Phosphate + ADP  (cytosol_0)
   Genes: unknown gene

65. rxn04457
   H+ + 5-Hydroxy-2-oxo-4-ureido-2,5-dihydro-1H-imidazole-5-carboxylate => CO2 + (R)-Allantoin  (cytosol_0)
   Genes: unknown gene

66. rxn04456, EC 4.1.1.-
   H+ + 5-Hydroxy-2-oxo-4-ureido-2,5-dihydro-1H-imidazole-5-carboxylate => Allantoin + CO2  (cytosol_0)
   Genes: unknown gene